MapMan bin: Protein homeostasis > ubiquitin-proteasome system > membrane-associated protein degradation > CDC48-NPL4-UFD1 chaperone complex
Species: Magnolia biondii
Database: MapMan bin assignment (PLAZA 5.0)
Identifier: 19.2.4.1
Parent bin: Protein homeostasis > ubiquitin-proteasome system > membrane-associated protein degradation
Child terms with annotated genes: Protein homeostasis > ubiquitin-proteasome system > membrane-associated protein degradation > CDC48-NPL4-UFD1 chaperone complex > platform ATPase component CDC48 (5); Protein homeostasis > ubiquitin-proteasome system > membrane-associated protein degradation > CDC48-NPL4-UFD1 chaperone complex > component UFD1 (1); Protein homeostasis > ubiquitin-proteasome system > membrane-associated protein degradation > CDC48-NPL4-UFD1 chaperone complex > component NPL4 (1)

Protein homeostasis > ubiquitin-proteasome system > membrane-associated protein degradation > CDC48-NPL4-UFD1 chaperone complex > platform ATPase component CDC48 (5):
- MBI18_g14000_MAGBIO
- MBI06_g25717_MAGBIO
- MBI18_g25265_MAGBIO
- MBI16_g23862_MAGBIO
- MBI18_g20771_MAGBIO

Protein homeostasis > ubiquitin-proteasome system > membrane-associated protein degradation > CDC48-NPL4-UFD1 chaperone complex > component UFD1 (1):
- MBI05_g28375_MAGBIO

Protein homeostasis > ubiquitin-proteasome system > membrane-associated protein degradation > CDC48-NPL4-UFD1 chaperone complex > component NPL4 (1):
- MBI19_g09851_MAGBIO
